Organism: Mycolicibacterium tokaiense. Proteins placed by automatic annotation (unreviewed entries).

Sub-pathway: 7,8-diaminononanoate from 8-amino-7-oxononanoate (SAM route)
Step 1 of 1: adenosylmethionine--8-amino-7-oxononanoate transaminase (EC 2.6.1.62). Genes: bioA (NCTC10821_00231, A0A378T7E6)
  (8S)-8-amino-7-oxononanoate + S-adenosyl-L-methionine = S-adenosyl-4-methylsulfanyl-2-oxobutanoate + (7R,8S)-7,8-diammoniononanoate [RHEA:16861]

Sub-pathway: biotin from 7,8-diaminononanoate
Step 1 of 2: dethiobiotin synthase (EC 6.3.3.3). Genes: bioD (NCTC10821_00229, A0A378TB33)
  (7R,8S)-7,8-diammoniononanoate + CO2 + ATP = (4R,5S)-dethiobiotin + ADP + phosphate + 3 H(+) [RHEA:15805]
Step 2 of 2: biotin synthase (EC 2.8.1.6). Genes: bioB (NCTC10821_00226, A0A378TA56)
  (4R,5S)-dethiobiotin + (sulfur carrier)-SH + 2 reduced [2Fe-2S]-[ferredoxin] + 2 S-adenosyl-L-methionine = (sulfur carrier)-H + biotin + 2 5'-deoxyadenosine + 2 L-methionine + 2 oxidized [2Fe-2S]-[ferredoxin] [RHEA:22060]

Pathway: biotin biosynthesis (cofactor biosynthesis) in Mycolicibacterium tokaiense.
